EMBL GEMs Ensifer adhaerens Casida A: Glycine, serine, alanine, and threonine metabolism
Organism: Ensifer adhaerens Casida A
4 reactions and 4 genes.
The model file names no subsystems; reactions are grouped by the subsystem or pathway that their identifiers have in BiGG, VMH, KEGG or MetaCyc, so a group may be only a fragment of its pathway.

1. Glycine C acetyltransferase  irreversible, EC 2.3.1.37
   L-2-Amino-3-oxobutanoate + Coenzyme A => Acetyl-CoA + Glycine  (cytosol)
   Genes: FA04_RS25715

2. HSDx, EC 1.1.1.3
   L-Homoserine + Nicotinamide adenine dinucleotide <=> L-Aspartate 4-semialdehyde + H+ + Nicotinamide adenine dinucleotide - reduced  (cytosol)
   Genes: FA04_RS06645

3. L-allo-Threonine Aldolase, EC 4.1.2.5
   L-Allo-threonine => Acetaldehyde + Glycine  (cytosol)
   Genes: glyA

4. Threonine aldolase, EC 4.1.2.5
   L-Threonine => Acetaldehyde + Glycine  (cytosol)
   Genes: FA04_RS15270 or glyA

Genes: FA04_RS25715, FA04_RS06645, glyA, FA04_RS15270